L-histidine biosynthesis in Phellinidium pouzarii

Class: Amino-acid biosynthesis. Proteins placed by automatic annotation (unreviewed entries).

Sub-pathway: L-histidine from 5-phospho-alpha-D-ribose 1-diphosphate
Step 1 of 9: ATP phosphoribosyltransferase (EC 2.4.2.17). Genes: EW145_g4461 (A0A4S4L588)
  1-(5-phospho-beta-D-ribosyl)-ATP + diphosphate = 5-phospho-alpha-D-ribose 1-diphosphate + ATP [RHEA:18473]
Step 3 of 9: phosphoribosyl-AMP cyclohydrolase (EC 3.5.4.19); phosphoribosyl-ATP diphosphatase (EC 3.6.1.31); histidinol dehydrogenase (EC 1.1.1.23). Genes: EW145_g609 (A0A4S4LN59)
  1-(5-phospho-beta-D-ribosyl)-5'-AMP + H2O = 1-(5-phospho-beta-D-ribosyl)-5-[(5-phospho-beta-D-ribosylamino)methylideneamino]imidazole-4-carboxamide [RHEA:20049]
  1-(5-phospho-beta-D-ribosyl)-ATP + H2O = 1-(5-phospho-beta-D-ribosyl)-5'-AMP + diphosphate + H(+) [RHEA:22828]
  L-histidinol + 2 NAD(+) + H2O = L-histidine + 2 NADH + 3 H(+) [RHEA:20641]
Step 4 of 9: 1-(5-phosphoribosyl)-5-[(5-phosphoribosylamino)methylideneamino]imidazole-4-carboxamide isomerase (EC 5.3.1.16). Genes: EW145_g325 (A0A4S4LJ92)
  1-(5-phospho-beta-D-ribosyl)-5-[(5-phospho-beta-D-ribosylamino)methylideneamino]imidazole-4-carboxamide = 5-[(5-phospho-1-deoxy-D-ribulos-1-ylimino)methylamino]-1-(5-phospho-beta-D-ribosyl)imidazole-4-carboxamide [RHEA:15469]
Step 5 of 9: imidazole glycerol-phosphate synthase (EC 4.3.2.10); glutaminase (EC 3.5.1.2). Genes: EW145_g807 (A0A4S4LMG7)
  5-[(5-phospho-1-deoxy-D-ribulos-1-ylimino)methylamino]-1-(5-phospho-beta-D-ribosyl)imidazole-4-carboxamide + L-glutamine = D-erythro-1-(imidazol-4-yl)glycerol 3-phosphate + 5-amino-1-(5-phospho-beta-D-ribosyl)imidazole-4-carboxamide + L-glutamate + H(+) [RHEA:24793]
  L-glutamine + H2O = L-glutamate + NH4(+) [RHEA:15889]
Step 6 of 9: imidazoleglycerol-phosphate dehydratase (EC 4.2.1.19). Genes: EW145_g7180 (A0A4S4KPU4)
  D-erythro-1-(imidazol-4-yl)glycerol 3-phosphate = 3-(imidazol-4-yl)-2-oxopropyl phosphate + H2O [RHEA:11040]
